Pyridoxal 5'-phosphate salvage in Prauserella flavalba

Class: Cofactor metabolism. Proteins placed by automatic annotation (unreviewed entries).

Sub-pathway: pyridoxal 5'-phosphate from pyridoxine 5'-phosphate
Step 1 of 1: pyridoxal 5'-phosphate synthase (EC 1.4.3.5). Genes: pdxH (BA062_33885, A0A318LP86)
  pyridoxine 5'-phosphate + O2 = pyridoxal 5'-phosphate + H2O2 [RHEA:15149]
  pyridoxamine 5'-phosphate + O2 + H2O = pyridoxal 5'-phosphate + H2O2 + NH4(+) [RHEA:15817]
